DUMP biosynthesis in Agromyces seonyuensis

Class: Pyrimidine metabolism. Proteins placed by automatic annotation (unreviewed entries).

Sub-pathway: dUMP from dCTP
Step 1 of 1: dCTP deaminase (dUMP-forming) (EC 3.5.4.30). Genes: dcd (GB864_11480, A0A6I4P6C6)
  dCTP + 2 H2O = dUMP + NH4(+) + diphosphate [RHEA:19205]

Sub-pathway: dUMP from dCTP (dUTP route)
Step 2 of 2: dUTP diphosphatase (EC 3.6.1.23). Genes: dut (GB864_02030, A0A6I4NW69)
  dUTP + H2O = dUMP + diphosphate + H(+) [RHEA:10248]
